One subsystem of EMBL GEMs Desulfovibrio alcoholivorans DSM 5433, a genome-scale metabolic model of Desulfovibrio alcoholivorans DSM 5433: 38 reactions and 19 genes.
The model file names no subsystems; reactions are grouped by the subsystem or pathway that their identifiers have in BiGG, VMH, KEGG or MetaCyc, so a group may be only a fragment of its pathway.

1. Acetaldehyde reversible transport
   Acetaldehyde [extracellular space] ⇌ Acetaldehyde [cytosol]
   Genes: none (spontaneous)

2. D arabinose reversible transport
   D Arabinose [extracellular space] ⇌ D Arabinose [cytosol]

3. L arganine reversible transport via proton symport
   L-Arginine [extracellular space] + H+ [extracellular space] → L-Arginine [cytosol] + H+ [cytosol]
   Genes: WP_029460810.1

4. ARGtiDF
   L-Arginine [extracellular space] ⇌ L-Arginine [cytosol]
   Genes: WP_029460810.1

5. Aspartate transport via proton symport (2 H)
   L-Aspartate [extracellular space] + 2 H+ [extracellular space] → L-Aspartate [cytosol] + 2 H+ [cytosol]
   Genes: WP_029457694.1

6. Benzoate transport (diffusion)
   Benzoate [extracellular space] ⇌ Benzoate [cytosol]
   Genes: none (spontaneous)

7. Choline transport via proton symport
   Choline [extracellular space] + H+ [extracellular space] ⇌ Choline [cytosol] + H+ [cytosol]

8. CO2 transporter via diffusion
   CO2 [extracellular space] ⇌ CO2 [cytosol]
   Genes: none (spontaneous)

9. Deoxyadenosine transport in via proton symport
   Deoxyadenosine [extracellular space] + H+ [extracellular space] → Deoxyadenosine [cytosol] + H+ [cytosol]
   Genes: WP_029459799.1

10. Deoxycytidine transport in via proton symport
   Deoxycytidine [extracellular space] + H+ [extracellular space] → Deoxycytidine [cytosol] + H+ [cytosol]
   Genes: WP_029459799.1

11. D lactate transport via proton symport
   H+ [extracellular space] + D-Lactate [extracellular space] ⇌ H+ [cytosol] + D-Lactate [cytosol]
   Genes: WP_029459010.1

12. Deoxyuridine transport in via proton symport
   Deoxyuridine [extracellular space] + H+ [extracellular space] → Deoxyuridine [cytosol] + H+ [cytosol]
   Genes: WP_029459799.1

13. Fumarate transport via proton symport (2 H)
   Fumarate [extracellular space] + 2 H+ [extracellular space] → Fumarate [cytosol] + 2 H+ [cytosol]
   Genes: WP_029457694.1

14. Glyceraldehyde facilitated diffusion
   D-Glyceraldehyde [extracellular space] ⇌ D-Glyceraldehyde [cytosol]
   Genes: WP_029460696.1

15. Glycolate transport via proton symport, reversible
   Glycolate [extracellular space] + H+ [extracellular space] ⇌ Glycolate [cytosol] + H+ [cytosol]
   Genes: WP_029459010.1

16. Glycerol transport via channel
   Glycerol [cytosol] ⇌ Glycerol [extracellular space]
   Genes: WP_029460696.1

17. H2O transport via diffusion
   H2O [extracellular space] ⇌ H2O [cytosol]
   Genes: none (spontaneous)

18. H2St
   Hydrogen sulfide [extracellular space] ⇌ Hydrogen sulfide [cytosol]
   Genes: none (spontaneous)

19. Indole transport via proton symport, reversible
   H+ [extracellular space] + Indole [extracellular space] ⇌ H+ [cytosol] + Indole [cytosol]

20. Potassium reversible transport  via proton symport
   H+ [extracellular space] + Potassium [extracellular space] → H+ [cytosol] + Potassium [cytosol]
   Genes: WP_029460560.1 or WP_029461091.1

21. L lactate reversible transport via proton symport
   H+ [extracellular space] + L-Lactate [extracellular space] ⇌ H+ [cytosol] + L-Lactate [cytosol]
   Genes: WP_029459010.1

22. LYStiDF
   L-Lysine [extracellular space] ⇌ L-Lysine [cytosol]
   Genes: WP_029460810.1

23. Malate transport via proton symport (2 H)
   2 H+ [extracellular space] + L-Malate [extracellular space] → 2 H+ [cytosol] + L-Malate [cytosol]
   Genes: WP_029457694.1

24. Sodium proton antiporter  HNA is 11
   Sodium [cytosol] + H+ [extracellular space] → H+ [cytosol] + Sodium [extracellular space]
   Genes: WP_029459838.1 or WP_052360097.1

25. Sodium proton antiporter (H:NA is 1.5)
   2 Sodium [cytosol] + 3 H+ [extracellular space] → 3 H+ [cytosol] + 2 Sodium [extracellular space]
   Genes: WP_029459622.1

26. Ammonia reversible transport
   Ammonium [extracellular space] ⇌ Ammonium [cytosol]
   Genes: WP_029457425.1 or WP_029459082.1 or WP_029459704.1 (can also be spontaneous)

27. O2 transport  diffusion
   O2 [extracellular space] ⇌ O2 [cytosol]
   Genes: none (spontaneous)

28. Ornithine transport via diffusion
   Ornithine [extracellular space] ⇌ Ornithine [cytosol]
   Genes: WP_029460810.1

29. Phosphate reversible transport via symport
   H+ [extracellular space] + Phosphate [extracellular space] ⇌ H+ [cytosol] + Phosphate [cytosol]
   Genes: WP_029458564.1 or WP_029459966.1

30. SO4t4 2
   2 Sodium [extracellular space] + Sulfate [extracellular space] → 2 Sodium [cytosol] + Sulfate [cytosol]
   Genes: WP_029459421.1

31. Spermidine transport out via proton antiport
   Spermidine [cytosol] + H+ [extracellular space] → H+ [cytosol] + Spermidine [extracellular space]
   Genes: WP_052360279.1

32. Uracil transport via facilated diffusion
   Uracil [extracellular space] ⇌ Uracil [cytosol]
   Genes: WP_029459623.1

33. Urea transport via facilitate diffusion
   Urea [extracellular space] ⇌ Urea [cytosol]
   Genes: WP_029460696.1

34. Uridine transport in via proton symport
   H+ [extracellular space] + Uridine [extracellular space] → H+ [cytosol] + Uridine [cytosol]
   Genes: WP_029459799.1

35. Xanthosine transport in via proton symport
   H+ [extracellular space] + Xanthosine [extracellular space] ⇌ H+ [cytosol] + Xanthosine [cytosol]

36. Citrate transport via succinate antiport
   Succinate [cytosol] + Citrate [extracellular space] → Citrate [cytosol] + Succinate [extracellular space]
   Genes: WP_029457223.1

37. Succinate transport via proton symport (2 H)
   2 H+ [extracellular space] + Succinate [extracellular space] → 2 H+ [cytosol] + Succinate [cytosol]
   Genes: WP_029457694.1

38. Succinate transport via proton symport
   H+ [extracellular space] + Succinate [extracellular space] ⇌ H+ [cytosol] + Succinate [cytosol]
   Genes: WP_029457694.1

Genes: WP_029460810.1, WP_029457694.1, WP_029457223.1, WP_029459799.1, WP_029459010.1, WP_029460696.1, WP_029460560.1, WP_029461091.1, WP_029459838.1, WP_052360097.1, WP_029459622.1, WP_029457425.1, WP_029459082.1, WP_029459704.1, WP_029458564.1, WP_029459966.1, WP_029459421.1, WP_052360279.1, WP_029459623.1

Subsystem: Transport, extracellular